Organism: Jeotgalicoccus saudimassiliensis. Proteins placed by automatic annotation (unreviewed entries).

Sub-pathway: glycine from L-serine
Step 1 of 1: glycine hydroxymethyltransferase (EC 2.1.2.1). Genes: glyA (BN1048_02034, A0A078MAP9)
  (6R)-5,10-methylene-5,6,7,8-tetrahydrofolate + glycine + H2O = (6S)-5,6,7,8-tetrahydrofolate + L-serine [RHEA:15481]

Pathway: glycine biosynthesis (amino-acid biosynthesis) in Jeotgalicoccus saudimassiliensis.
